One subsystem of EMBL GEMs Thermodesulfobacterium hveragerdense DSM 12571, a genome-scale metabolic model of Thermodesulfobacterium hveragerdense DSM 12571: 5 reactions and 5 genes.
The model file names no subsystems; reactions are grouped by the subsystem or pathway that their identifiers have in BiGG, VMH, KEGG or MetaCyc, so a group may be only a fragment of its pathway.

1. Nitric oxide reductase (rubredoxin)
   2 H+ + 2 Nitric oxide + 2 Rubredoxin reduced => H2O + Nitrous oxide + 2 Rubredoxin oxidized  (cytosol)
   Genes: WP_022855307.1 and WP_028841272.1

2. Nitrous oxide reductase (nadh), EC 1.7.99.6
   H+ + Nitrous oxide + Nicotinamide adenine dinucleotide - reduced => H2O + Nicotinamide adenine dinucleotide + Nitrogen  (cytosol)
   Genes: WP_028841739.1

3. Nitrite Reductase (Ubiquinole-8, periplasm)
   3 Ubiquinol-8 [cytosol] + 2 H+ [periplasm] + Nitrite [periplasm] => 3 Ubiquinone-8 [cytosol] + 2 H2O [periplasm] + Ammonium [periplasm]

4. Nitrite Reductase (Menaquinole-8, periplasm)
   3 Menaquinol 8 [cytosol] + 2 H+ [periplasm] + Nitrite [periplasm] => 3 Menaquinone 8 [cytosol] + 2 H2O [periplasm] + Ammonium [periplasm]
   Genes: WP_028840962.1 and WP_028840963.1

5. Nitrite reductase (cytochrome) periplasmic
   8 H+ + Nitrite + 6 Periplasmic cytochromes c type - reduced => 2 H2O + Ammonium + 6 Periplasmic cytochromes c type oxidized  (periplasm)
   Genes: WP_028840963.1

Subsystem: Nitrogen metabolism